Organism: Vanilla planifolia
Source: MapMan bin assignment (PLAZA 5.0)

N-acetylglucosamine transferase complex (5):
HPP92_001135 HPP92_010949 HPP92_020692 HPP92_024369 HPP92_025694

N-acetylglucosaminyl-phosphatidylinositol de-N-acetylase (1):
HPP92_027560

Mannosyltransferase-I complex (3):
HPP92_002259 HPP92_014897 HPP92_014902

Mannosyltransferase-II (1):
HPP92_026953

Mannosyltransferase-III (1):
HPP92_021127

Phosphoethanolamine transferase-I (1):
HPP92_017062

Phosphoethanolamine transferase-II (1):
HPP92_001544

Phosphodiesterase (2):
HPP92_010565, HPP92_010575

MapMan bin: Protein modification > lipidation > glycophosphatidylinositol (GPI) anchor addition > GPI pre-assembly
Identifier: 18.3.4.1
Parent bin: Protein modification > lipidation > glycophosphatidylinositol (GPI) anchor addition
Child terms with annotated genes: Protein modification > lipidation > glycophosphatidylinositol (GPI) anchor addition > GPI pre-assembly > GPI N-acetylglucosamine transferase complex (5); Protein modification > lipidation > glycophosphatidylinositol (GPI) anchor addition > GPI pre-assembly > N-acetylglucosaminyl-phosphatidylinositol de-N-acetylase (PIG-L) (1); Protein modification > lipidation > glycophosphatidylinositol (GPI) anchor addition > GPI pre-assembly > mannosyltransferase-I complex (3); Protein modification > lipidation > glycophosphatidylinositol (GPI) anchor addition > GPI pre-assembly > mannosyltransferase-II (PIG-V) (1); Protein modification > lipidation > glycophosphatidylinositol (GPI) anchor addition > GPI pre-assembly > mannosyltransferase-III (PIG-B) (1); Protein modification > lipidation > glycophosphatidylinositol (GPI) anchor addition > GPI pre-assembly > phosphoethanolamine transferase-I (PIG-N) (1); Protein modification > lipidation > glycophosphatidylinositol (GPI) anchor addition > GPI pre-assembly > phosphoethanolamine transferase-II (PIG-F) (1); Protein modification > lipidation > glycophosphatidylinositol (GPI) anchor addition > GPI pre-assembly > phosphodiesterase (PIG-O) (2)
